# Protein modification > phosphorylation > AGC protein kinase superfamily > protein kinase (AGC-VII/NDR)

Organism: Salvia bowleyana
Source: MapMan bin assignment (PLAZA 5.0)

Genes assigned to this bin (7):
SalBow1G1631 SalBow3G1999 SalBow3G2445 SalBow4G0925 SalBow4G2627 SalBow6G0117 SalBow7G1602

Identifier: 18.4.6.4
Parent bin: Protein modification > phosphorylation > AGC protein kinase superfamily
